Organism: Enterococcus ureilyticus. Proteins placed by automatic annotation (unreviewed entries).

Sub-pathway: glycine from L-serine
Step 1 of 1: glycine hydroxymethyltransferase (EC 2.1.2.1). Genes: glyA (BCR24_02385, A0A1E5HD13)
  (6R)-5,10-methylene-5,6,7,8-tetrahydrofolate + glycine + H2O = (6S)-5,6,7,8-tetrahydrofolate + L-serine [RHEA:15481]

Pathway: glycine biosynthesis (amino-acid biosynthesis) in Enterococcus ureilyticus.
